Benzoate degradation - Candidatus Methylopumilus turicensis
KEGG pathway mbac00362
Organism: Candidatus Methylopumilus turicensis (Prokaryotes > Bacteria > Betaproteobacteria > Methylopumilus)
Genes are placed on KEGG's reference pathway by orthology. The organism may not use every step.
Class: Metabolism > Xenobiotics biodegradation and metabolism

## Reactions
- Cyclohexane-1-carboxylate => trans-4-Hydroxycyclohexanecarboxylate. Cyclohexane-1-carboxylate + 2 Reduced ferredoxin + Oxygen + 2 H+ <=> trans-4-Hydroxycyclohexanecarboxylate + 2 Oxidized ferredoxin + H2O (R13327, EC 1.14.15.40). Catalysed by ferredoxin, 2Fe-2S: fdx (BN1209_0511).
- 2-Hydroxymuconate <=> gamma-Oxalocrotonate (R03966, EC 5.3.2.6). Catalysed by 4-oxalocrotonate tautomerase: BN1209_1045.
